One subsystem of EMBL GEMs Photorhabdus temperata subsp thracensis DSM 15199, a genome-scale metabolic model of Photorhabdus temperata subsp thracensis DSM 15199: 3 reactions and 3 genes.
The model file names no subsystems; reactions are grouped by the subsystem or pathway that their identifiers have in BiGG, VMH, KEGG or MetaCyc, so a group may be only a fragment of its pathway.

1. Glycolate oxidase, EC 1.1.3.15
   Glycolate + O2 -> Glyoxylate + Hydrogen peroxide  (cytosol)
   Genes: WP_046976024.1

2. Glyoxylate oxidase
   Glyoxylate + H2O + NAD+ -> 2 H+ + NADH + Oxalate  (cytosol)
   Genes: WP_046973673.1

3. Glycine oxidase, EC 1.4.3.19, 1.4.3.3
   Glycine + H2O + O2 -> Glyoxylate + Hydrogen peroxide + Ammonium  (cytosol)
   Genes: WP_046976393.1

Genes: WP_046973673.1, WP_046976024.1, WP_046976393.1

Subsystem: Glyoxylate and dicarboxylate metabolism